Nicotinate and nicotinamide metabolism - Tatumella ptyseos
KEGG pathway tpty00760
Organism: Tatumella ptyseos (Prokaryotes > Bacteria > Enterobacteria > Tatumella)
Genes are placed on KEGG's reference pathway by orthology. The organism may not use every step.
Class: Metabolism > Metabolism of cofactors and vitamins

Nicotinate degradation, nicotinate => fumarate (module M00622, partly present):
Step 1: Nicotinate => 6-Hydroxynicotinate. Nicotinate + H2O + 2 Ferricytochrome <=> 6-Hydroxynicotinate + 2 Ferrocytochrome + 2 H+ (R09473, EC 1.17.2.1). Catalysed by nicotinate dehydrogenase subunit A: iorA (NCTC11468_02204); nicotinate dehydrogenase subunit B: NCTC11468_02205.
Step 2: 6-Hydroxynicotinate => 2,5-Dihydroxypyridine. 6-Hydroxynicotinate + NADH + Oxygen + H+ <=> 2,5-Dihydroxypyridine + NAD+ + CO2 + H2O (R08764, EC 1.14.13.114). Catalysed by 6-hydroxynicotinate 3-monooxygenase: NCTC11468_02201.
Step 3: 2,5-Dihydroxypyridine => N-Formylmaleamic acid. 2,5-Dihydroxypyridine + Oxygen <=> N-Formylmaleamic acid (R09125, EC 1.13.11.9). Catalysed by 2,5-dihydroxypyridine 5,6-dioxygenase: NCTC11468_02202.
Step 4: N-Formylmaleamic acid => Maleamate. N-Formylmaleamic acid + H2O <=> Maleamate + Formate (R09126, EC 3.5.1.106). Catalysed by N-formylmaleamate deformylase: fac-dex (NCTC11468_02200).
Step 5: Maleamate => Maleic acid. Reaction R03540. No gene is listed for this step.
Step 6: Maleic acid <=> Fumarate (R01087, EC 5.2.1.1). Catalysed by maleate isomerase: NCTC11468_02199.

NAD biosynthesis, aspartate => quinolinate => NAD (module M00115, partly present):
Step 1: L-Aspartate => Iminoaspartate. Reaction R00481 or R07410 or R07407. No gene is listed for this step.
Step 2: Iminoaspartate => Quinolinate. Reaction R04292. No gene is listed for this step.
Step 3: Quinolinate => Nicotinate D-ribonucleotide. Nicotinate D-ribonucleotide + Diphosphate + CO2 <=> Quinolinate + 5-Phospho-alpha-D-ribose 1-diphosphate (R03348, EC 2.4.2.19). Catalysed by nicotinate-nucleotide pyrophosphorylase (carboxylating): nadC (NCTC11468_03074).
Step 4: Nicotinate D-ribonucleotide <=> Deamino-NAD+. ATP + Nicotinate D-ribonucleotide <=> Diphosphate + Deamino-NAD+ (R03005, EC 2.7.7.1, 2.7.7.18). Catalysed by nicotinate-nucleotide adenylyltransferase: nadD (NCTC11468_01161); HTH-type transcriptional regulator, transcriptional repressor of NAD biosynthesis genes: nadR (NCTC11468_03169).
Step 5: Deamino-NAD+ => NAD+. ATP + Deamino-NAD+ + Ammonia <=> AMP + Diphosphate + NAD+ (R00189, EC 6.3.1.5). Catalysed by NAD+ synthase: nadE (NCTC11468_01718).

Further reactions:
Succinate semialdehyde => Succinate. Succinate semialdehyde + NAD+ + H2O <=> Succinate + NADH + H+ (R00713, EC 1.2.1.16, 1.2.1.24). Catalysed by succinate-semialdehyde dehydrogenase / glutarate-semialdehyde dehydrogenase: gabD1 (NCTC11468_02288); succinate-semialdehyde dehydrogenase: sad (NCTC11468_03203).
Succinate semialdehyde => Succinate. Succinate semialdehyde + NADP+ + H2O <=> Succinate + NADPH + H+ (R00714, EC 1.2.1.16, 1.2.1.79). Catalysed by succinate-semialdehyde dehydrogenase / glutarate-semialdehyde dehydrogenase: gabD1; succinate-semialdehyde dehydrogenase: sad.
Nicotinate D-ribonucleotide <=> Nicotinate. Nicotinate D-ribonucleotide + Diphosphate + ADP + Orthophosphate <=> Nicotinate + 5-Phospho-alpha-D-ribose 1-diphosphate + ATP + H2O + H+ (R01724, EC 6.3.4.21). Catalysed by nicotinate phosphoribosyltransferase: pncB (NCTC11468_01376).
Nicotinate D-ribonucleotide => Nicotinate D-ribonucleoside. Nicotinate D-ribonucleotide + H2O <=> Nicotinate D-ribonucleoside + Orthophosphate (R03346, EC 3.1.3.5). Catalysed by 5'-nucleotidase: nagD (NCTC11468_01180); 5'/3'-nucleotidase: surE (NCTC11468_00923).
Nicotinate D-ribonucleoside <=> Nicotinate. Nicotinate D-ribonucleoside + Orthophosphate <=> Nicotinate + alpha-D-Ribose 1-phosphate + H+ (R02295, EC 2.4.2.1). Catalysed by purine-nucleoside phosphorylase: deoD (NCTC11468_00647).
Deamino-NAD+ => Nicotinate D-ribonucleotide. Deamino-NAD+ + H2O <=> AMP + Nicotinate D-ribonucleotide (R03004, EC 3.6.1.22, 3.6.1.9). Catalysed by NAD+ diphosphatase: nudC (NCTC11468_00201); nucleoside triphosphate diphosphatase: mazG (NCTC11468_00887).
Nicotinamide => Nicotinate. Nicotinamide + H2O <=> Nicotinate + Ammonia (R01268, EC 3.5.1.19). Catalysed by nicotinamidase/pyrazinamidase: NCTC11468_00759.
NAD+ => Nicotinamide D-ribonucleotide. NAD+ + H2O <=> AMP + Nicotinamide D-ribonucleotide (R00103, EC 3.6.1.22, 3.6.1.9). Catalysed by NAD+ diphosphatase: nudC; nucleoside triphosphate diphosphatase: mazG.
Nicotinamide D-ribonucleotide <=> NAD+. ATP + Nicotinamide D-ribonucleotide <=> Diphosphate + NAD+ (R00137, EC 2.7.7.1, 2.7.7.18). Catalysed by nicotinate-nucleotide adenylyltransferase: nadD; HTH-type transcriptional regulator, transcriptional repressor of NAD biosynthesis genes: nadR.
NAD+ => NADP+. ATP + NAD+ <=> ADP + NADP+ (R00104, EC 2.7.1.23). Catalysed by NAD+ kinase: ppnK (NCTC11468_02854).
NAD+ <=> NADP+. NADPH + NAD+ <=> NADP+ + NADH (R00112, EC 1.6.1.1). Catalysed by NAD(P) transhydrogenase: sthA (NCTC11468_03668).
NAD+ => Nicotinamide. NAD+ + Histone N6-acetyl-L-lysine + H2O <=> Nicotinamide + Histone-L-lysine + O-Acetyl-ADP-ribose + H+ (R10633, EC 2.3.1.286). Catalysed by NAD-dependent protein deacetylase/lipoamidase: cobB (NCTC11468_01526).
NAD+ => Nicotinamide. NAD+ + Protein N6-acetyl-L-lysine + H2O <=> Nicotinamide + Protein lysine + O-Acetyl-ADP-ribose + H+ (R10634, EC 2.3.1.286). Catalysed by NAD-dependent protein deacetylase/lipoamidase: cobB.
Nicotinamide D-ribonucleotide => Nicotinate D-ribonucleotide. Nicotinamide D-ribonucleotide + H2O <=> Nicotinate D-ribonucleotide + Ammonia (R02322, EC 3.5.1.42). Catalysed by nicotinamide-nucleotide amidase: ygaD_2 (NCTC11468_00969).
Nicotinamide D-ribonucleotide => Nicotinamide-beta-riboside. Nicotinamide D-ribonucleotide + H2O <=> Nicotinamide-beta-riboside + Orthophosphate (R02323, EC 3.1.3.5). Catalysed by 5'-nucleotidase: nagD; 5'/3'-nucleotidase: surE.
Nicotinamide-beta-riboside <=> Nicotinamide. Nicotinamide-beta-riboside + Orthophosphate <=> Nicotinamide + alpha-D-Ribose 1-phosphate (R02294, EC 2.4.2.1). Catalysed by purine-nucleoside phosphorylase: deoD.
Nicotinamide-beta-riboside => Nicotinamide D-ribonucleotide. ATP + Nicotinamide-beta-riboside <=> ADP + Nicotinamide D-ribonucleotide (R02324, EC 2.7.1.22). Catalysed by HTH-type transcriptional regulator, transcriptional repressor of NAD biosynthesis genes: nadR.
